Transcriptional activation by NRF2 in response to phytochemicals
Canis familiaris pathway, WikiPathways WP3
This pathway was inferred from Homo sapiens pathway WP3.gpml (WP3_r139059) with a 100.0% conversion rate.
Classified as: oxidative stress response pathway; nuclear factor, erythroid 2 like 2 signaling pathway

Based on Surh, 2003, figure 4.

NRF2 is a transcription factor that regulates expression of many detoxification or antioxidant enzymes. The Kelch-like-ECH-associated protein 1 (KEAP1) is a cytoplasmic repressor of NRF2 that inhibits its ability to translocate to the nucleus. These two proteins interact with each other through the double glycine-rich domains of KEAP1 and a hydrophilic region in the NEH2 domain of NRF2. KEAP1 contains many cysteine residues. Phase II enzyme inducers and/or prooxidants can cause oxidation or covalent modification (R) of these cysteine residues. As a result, NRF2 is released from KEAP1. In addition, phosphorylation of NRF2 at serine (S) and threonine (T) residues by kinases such as phosphatidylinositol 3-kinase (PI3K), protein kinase C (PKC), c-Jun NH2-terminal kinase (JNK) and extracellular-signal-regulated kinase (ERK) is assumed to facilitate the dissociation of NRF2 from KEAP1 and subsequent translocation to the nucleus. p38 can both stimulate and inhibit the NRF2 nuclear translocation. In the nucleus, NRF2 associates with small MAF (the term is derived from musculoaponeurotic-fibrosarcoma virus), forming a heterodimer that binds to the antioxidant-responsive element (ARE) to stimulate gene expression. NRF2/MAF target genes encode phase II detoxification or antioxidant enzymes such as glutathione S-transferase alpha2 (GSTA2), NAD(P)H:quinone oxidoreductase (NQO1), gamma-glutamate cysteine ligase (gamma -GCLC and gamma -GCLM) and heme oxygenase-1 (HO-1). PI3K also phosphorylates the CCAAT/enhancer binding protein-beta (C/EBPbeta), inducing its translocation to the nucleus and binding to the CCAAT sequence of C/EBP-beta response element within the xenobiotic response element (XRE), in conjunction with NRF2 binding to ARE. Transfection of human neuroblastoma cells with PI3K activates ARE, which is attenuated by a pharmacological inhibitor of PI3K or dominant-negative NRF2. Curcumin and caffeic acid phenethyl ester (CAPE) disrupt the NRF2–KEAP1 complex, leading to increased NRF2 binding to ARE. Sulphoraphane directly interacts with KEAP1 by covalent binding to its thiol groups. 6-(Methylsulfinyl)hexyl isothiocyanate (6-HITC) — a sulphoraphane analogue from Japanese horseradish wasabi — stimulates nuclear translocation of NRF2, which subsequently activates ARE. Protein phosphorylation sites were added based on information from PhosphoSitePlus (R), www.phosphosite.org.

Steps of the pathway (the order is not curated; it follows the arrows of the diagram):
1. NFE2L2:KEAP1 complex is converted to NFE2L2 {P, P at Ser40}:KEAP1 complex (catalysed by (EPHB2, MAPK8, AIMP2, PRKCA))
2. NFE2L2 {P, P at Ser40}:KEAP1 complex is converted to KEAP1
3. NFE2L2 {P, P at Ser40}:KEAP1 complex + (Curcumin, Caffeic acid phenethyl ester, Sulforaphane) leads to NFE2L2 {P, P at Ser40}
4. NFE2L2 {P, P at Ser40} leads to NFE2L2 {P, P at Ser40} (stimulated by 6-HITC; dashed line)
5. PIK3CA leads to CEBPB
6. CEBPB leads to CEBPB (dashed line)
7. (CEBPB, MAF, NFE2L2 {P, P at Ser40}) -> Phase II enzymes (GCLC, HMOX1, SLC7A11, NQO1, GSTA2 (LOC481841), GCLM) (transcription/translation)

Gene products (15): EPHB2, CEBPB, MAF, PIK3CA, GCLC, MAPK8, AIMP2, NFE2L2, PRKCA, KEAP1, HMOX1, SLC7A11, NQO1, LOC481841, GCLM

Small molecules: Curcumin (HMDB0002269), Caffeic acid phenethyl ester (CHEBI:8062), Sulforaphane (HMDB0005792), 6-HITC (Chemspider 7991398)

Diagram labels: Nucleus
Notes on components:
- 6-HITC: Full name: 6-(Methylsulfinyl)hexylisothiocyanate, or Japanese horseradish wasabi
References:
- Hornbeck PV et al. (2015) PhosphoSitePlus, 2014: mutations, PTMs and recalibrations. Nucleic Acids Res. PMID 25514926
- Surh YJ (2003) Cancer chemoprevention with dietary phytochemicals. Nat Rev Cancer. PMID 14570043
- Niture SK et al. (2014) Regulation of Nrf2-an update. Free Radic Biol Med. PMID 23434765